Efferocytosis - Marinobacter metalliresistant
KEGG pathway mmee04148
Organism: Marinobacter metalliresistant (Prokaryotes > Bacteria > other Gammaproteobacteria > Marinobacter)
Derived from the reference map by orthology, which does not show that the pathway is active here.
Class: Cellular Processes > Transport and catabolism

Genes
- NLK58_12765: type III PLP-dependent enzyme [K01581; EC 4.1.1.17]
- petA (NLK58_17625): (GenBank) ubiquinol-cytochrome c reductase iron-sulfur subunit [K00411; EC 7.1.1.8]
